MapMan bin: Chromatin organisation > post-translational histone modification > histone lysine methylation > class-I histone methyltransferase activities > PRC2 histone methylation complex > associated protein factors > chromatin-silencing modulator (BLI)
Species: Zea mays
Database: MapMan bin assignment (PLAZA 5.0)
Identifier: 12.3.3.2.1.2.3
Parent bin: Chromatin organisation > post-translational histone modification > histone lysine methylation > class-I histone methyltransferase activities > PRC2 histone methylation complex > associated protein factors

Genes assigned to this bin (2):
- LOC103636371 (protein BLISTER)
- LOC103650859 (protein BLISTER)
